L-lysine degradation via saccharopine pathway in Candidatus Chloroploca asiatica

Class: Amino-acid degradation. Proteins placed by automatic annotation (unreviewed entries).

Sub-pathway: glutaryl-CoA from L-lysine
Step 6 of 6: dihydrolipoyllysine-residue succinyltransferase (EC 2.3.1.61). Genes: A9Q02_10245 (A0A2H3KRY7)
  N(6)-[(R)-dihydrolipoyl]-L-lysyl-[protein] + succinyl-CoA = N(6)-[(R)-S(8)-succinyldihydrolipoyl]-L-lysyl-[protein] + CoA [RHEA:15213]
